orange1.1g019126m.g targets
Citrus sinensis, PlantRegMap

Method: promoter scan with the factor's binding motif, no further support

Genes with the motif in their promoter (333):
orange1.1g043027m.g, orange1.1g017634m.g, orange1.1g040258m.g, orange1.1g014772m.g, orange1.1g015164m.g, orange1.1g012832m.g, orange1.1g001361m.g, orange1.1g017911m.g, orange1.1g038951m.g, orange1.1g017992m.g, orange1.1g037839m.g, orange1.1g017793m.g, orange1.1g014982m.g, orange1.1g035695m.g, orange1.1g036851m.g, orange1.1g030907m.g, orange1.1g040245m.g, orange1.1g045496m.g, orange1.1g012027m.g, orange1.1g040891m.g, orange1.1g044272m.g, orange1.1g035522m.g, orange1.1g045072m.g, orange1.1g013990m.g, orange1.1g008646m.g,
orange1.1g011687m.g, orange1.1g047475m.g, orange1.1g041985m.g, orange1.1g045148m.g, orange1.1g042411m.g, orange1.1g018593m.g, orange1.1g045840m.g, orange1.1g046732m.g, orange1.1g025744m.g, orange1.1g033700m.g, orange1.1g037075m.g, orange1.1g018524m.g, orange1.1g027751m.g, orange1.1g038428m.g, orange1.1g046832m.g, orange1.1g048710m.g, orange1.1g047263m.g, orange1.1g036584m.g, orange1.1g027307m.g, orange1.1g024891m.g, orange1.1g019444m.g, orange1.1g045826m.g, orange1.1g027375m.g, orange1.1g045682m.g, orange1.1g010915m.g,
orange1.1g046274m.g, orange1.1g025027m.g, orange1.1g036862m.g, orange1.1g043773m.g, orange1.1g030964m.g, orange1.1g008610m.g, orange1.1g033521m.g, orange1.1g014250m.g, orange1.1g024982m.g, orange1.1g036651m.g, orange1.1g039858m.g, orange1.1g014622m.g, orange1.1g012907m.g, orange1.1g013155m.g, orange1.1g004565m.g, orange1.1g040200m.g, orange1.1g008597m.g, orange1.1g018916m.g, orange1.1g048640m.g, orange1.1g037424m.g, orange1.1g047606m.g, orange1.1g007285m.g, orange1.1g016208m.g, orange1.1g009382m.g, orange1.1g007543m.g,
orange1.1g001440m.g, orange1.1g041035m.g, orange1.1g038320m.g, orange1.1g027929m.g, orange1.1g024763m.g, orange1.1g014365m.g, orange1.1g023412m.g, orange1.1g047659m.g, orange1.1g046764m.g, orange1.1g047148m.g, orange1.1g026845m.g, orange1.1g040073m.g, orange1.1g010892m.g, orange1.1g026416m.g, orange1.1g038815m.g, orange1.1g030292m.g, orange1.1g018215m.g, orange1.1g015317m.g, orange1.1g007667m.g, orange1.1g037325m.g, orange1.1g048602m.g, orange1.1g042169m.g, orange1.1g045679m.g, orange1.1g046546m.g, orange1.1g017119m.g,
orange1.1g038902m.g, orange1.1g038325m.g, orange1.1g037392m.g, orange1.1g015731m.g, orange1.1g025214m.g, orange1.1g004855m.g, orange1.1g042688m.g, orange1.1g027788m.g, orange1.1g031463m.g, orange1.1g039602m.g, orange1.1g035694m.g, orange1.1g046397m.g, orange1.1g042940m.g, orange1.1g046957m.g, orange1.1g010322m.g, orange1.1g026482m.g, orange1.1g028913m.g, orange1.1g048062m.g, orange1.1g005316m.g, orange1.1g004410m.g, orange1.1g021279m.g, orange1.1g033344m.g, orange1.1g007890m.g, orange1.1g041794m.g, orange1.1g014310m.g,
orange1.1g046834m.g, orange1.1g003790m.g, orange1.1g001568m.g, orange1.1g044254m.g, orange1.1g023080m.g, orange1.1g041285m.g, orange1.1g047541m.g, orange1.1g045405m.g, orange1.1g016353m.g, orange1.1g039118m.g, orange1.1g017959m.g, orange1.1g040588m.g, orange1.1g033207m.g, orange1.1g014734m.g, orange1.1g024001m.g, orange1.1g042128m.g, orange1.1g025193m.g, orange1.1g019891m.g, orange1.1g001018m.g, orange1.1g047512m.g, orange1.1g005704m.g, orange1.1g035319m.g, orange1.1g041781m.g, orange1.1g007940m.g, orange1.1g006692m.g,
orange1.1g042966m.g, orange1.1g013845m.g, orange1.1g041058m.g, orange1.1g041502m.g, orange1.1g042303m.g, orange1.1g026040m.g, orange1.1g001814m.g, orange1.1g003567m.g, orange1.1g040051m.g, orange1.1g042429m.g, orange1.1g045730m.g, orange1.1g003368m.g, orange1.1g001863m.g, orange1.1g011544m.g, orange1.1g019445m.g, orange1.1g046360m.g, orange1.1g000174m.g, orange1.1g035767m.g, orange1.1g030681m.g, orange1.1g038634m.g, orange1.1g038728m.g, orange1.1g016205m.g, orange1.1g026645m.g, orange1.1g031031m.g, orange1.1g039883m.g,
orange1.1g024983m.g, orange1.1g015268m.g, orange1.1g047356m.g, orange1.1g038551m.g, orange1.1g047119m.g, orange1.1g034281m.g, orange1.1g039586m.g, orange1.1g007128m.g, orange1.1g010639m.g, orange1.1g005380m.g, orange1.1g018586m.g, orange1.1g044724m.g, orange1.1g005277m.g, orange1.1g015745m.g, orange1.1g025243m.g, orange1.1g034513m.g, orange1.1g036679m.g, orange1.1g008623m.g, orange1.1g042029m.g, orange1.1g043833m.g, orange1.1g041224m.g, orange1.1g004498m.g, orange1.1g007357m.g, orange1.1g028106m.g, orange1.1g005965m.g,
orange1.1g045634m.g, orange1.1g019636m.g, orange1.1g005243m.g, orange1.1g042412m.g, orange1.1g043765m.g, orange1.1g021896m.g, orange1.1g041822m.g, orange1.1g046586m.g, orange1.1g012852m.g, orange1.1g043501m.g, orange1.1g042500m.g, orange1.1g028305m.g, orange1.1g001036m.g, orange1.1g039204m.g, orange1.1g041800m.g, orange1.1g012716m.g, orange1.1g005419m.g, orange1.1g047974m.g, orange1.1g042936m.g, orange1.1g031812m.g, orange1.1g003349m.g, orange1.1g027395m.g, orange1.1g034425m.g, orange1.1g043924m.g, orange1.1g036925m.g,
orange1.1g038958m.g, orange1.1g005374m.g, orange1.1g015162m.g, orange1.1g038384m.g, orange1.1g008468m.g, orange1.1g029996m.g, orange1.1g035041m.g, orange1.1g040203m.g, orange1.1g045877m.g, orange1.1g004033m.g, orange1.1g029643m.g, orange1.1g020802m.g, orange1.1g027304m.g, orange1.1g041006m.g, orange1.1g034258m.g, orange1.1g030247m.g, orange1.1g011614m.g, orange1.1g026183m.g, orange1.1g036518m.g, orange1.1g002340m.g, orange1.1g043362m.g, orange1.1g045315m.g, orange1.1g015201m.g, orange1.1g038816m.g, orange1.1g025532m.g,
orange1.1g013684m.g, orange1.1g027997m.g, orange1.1g031113m.g, orange1.1g043883m.g, orange1.1g032441m.g, orange1.1g044523m.g, orange1.1g006377m.g, orange1.1g047375m.g, orange1.1g030711m.g, orange1.1g044708m.g, orange1.1g034546m.g, orange1.1g030077m.g, orange1.1g043102m.g, orange1.1g043323m.g, orange1.1g018425m.g, orange1.1g043487m.g, orange1.1g047044m.g, orange1.1g018407m.g, orange1.1g036889m.g, orange1.1g047704m.g, orange1.1g044964m.g, orange1.1g035929m.g, orange1.1g014695m.g, orange1.1g046674m.g, orange1.1g038695m.g,
orange1.1g040823m.g, orange1.1g034102m.g, orange1.1g045835m.g, orange1.1g028183m.g, orange1.1g046364m.g, orange1.1g002476m.g, orange1.1g044976m.g, orange1.1g033324m.g, orange1.1g045448m.g, orange1.1g038887m.g, orange1.1g040498m.g, orange1.1g045658m.g, orange1.1g030026m.g, orange1.1g034376m.g, orange1.1g035860m.g, orange1.1g028195m.g, orange1.1g016333m.g, orange1.1g047991m.g, orange1.1g043067m.g, orange1.1g045705m.g, orange1.1g006739m.g, orange1.1g038605m.g, orange1.1g020528m.g, orange1.1g015616m.g, orange1.1g040206m.g,
orange1.1g033356m.g, orange1.1g044521m.g, orange1.1g036016m.g, orange1.1g036672m.g, orange1.1g012016m.g, orange1.1g020462m.g, orange1.1g041894m.g, orange1.1g003216m.g, orange1.1g006103m.g, orange1.1g037913m.g, orange1.1g013023m.g, orange1.1g048786m.g, orange1.1g019584m.g, orange1.1g033311m.g, orange1.1g038485m.g, orange1.1g017736m.g, orange1.1g005756m.g, orange1.1g047556m.g, orange1.1g040682m.g, orange1.1g047748m.g, orange1.1g042170m.g, orange1.1g044018m.g, orange1.1g023881m.g, orange1.1g027486m.g, orange1.1g001195m.g,
orange1.1g009992m.g, orange1.1g041371m.g, orange1.1g036386m.g, orange1.1g027596m.g, orange1.1g039635m.g, orange1.1g035257m.g, orange1.1g036369m.g, orange1.1g011961m.g
